L-arginine degradation via AST pathway in Photorhabdus aegyptia

Class: Amino-acid degradation. Proteins placed by automatic annotation (unreviewed entries).

Sub-pathway: L-glutamate and succinate from L-arginine
Step 1 of 5: arginine N-succinyltransferase (EC 2.3.1.109). Genes: astA (BA1DRAFT_00535, A0A022PMY2)
  succinyl-CoA + L-arginine = N(2)-succinyl-L-arginine + CoA + H(+) [RHEA:15185]
Step 2 of 5: N-succinylarginine dihydrolase (EC 3.5.3.23). Genes: astB (BA1DRAFT_00537, A0A022PMQ7)
  N(2)-succinyl-L-arginine + 2 H2O + 2 H(+) = N(2)-succinyl-L-ornithine + 2 NH4(+) + CO2 [RHEA:19533]
Step 4 of 5: succinylglutamate-semialdehyde dehydrogenase (EC 1.2.1.71). Genes: astD (BA1DRAFT_00536, A0A022PRA5)
  N-succinyl-L-glutamate 5-semialdehyde + NAD(+) + H2O = N-succinyl-L-glutamate + NADH + 2 H(+) [RHEA:10812]
Step 5 of 5: succinylglutamate desuccinylase (EC 3.5.1.96). Genes: astE (BA1DRAFT_00538, A0A022PLA9)
  N-succinyl-L-glutamate + H2O = L-glutamate + succinate [RHEA:15169]
